Biotin metabolism - Vibrio syngnathi
KEGG pathway vsy00780
Organism: Vibrio syngnathi (Prokaryotes > Bacteria > other Gammaproteobacteria > Vibrio)
The steps and any description are KEGG's general ones. This genome's genes are matched to them by orthology.
Class: Metabolism > Metabolism of cofactors and vitamins

Biotin biosynthesis, pimeloyl-ACP/CoA => biotin (module M00123, complete in this genome)
(1) Pimeloyl-[acyl-carrier protein] => 8-Amino-7-oxononanoate. Pimeloyl-[acyl-carrier protein] + L-Alanine <=> 8-Amino-7-oxononanoate + Acyl-carrier protein + CO2 (R10124, EC 2.3.1.47). Catalysed by 8-amino-7-oxononanoate synthase: bioF_1 (K08M4_19160), bioF_2 (K08M4_19480).
(2) New starting compound: Pimeloyl-CoA => 8-Amino-7-oxononanoate. Pimeloyl-CoA + L-Alanine <=> 8-Amino-7-oxononanoate + CoA + CO2 (R03210, EC 2.3.1.47). Catalysed by 8-amino-7-oxononanoate synthase: bioF_1, bioF_2.
(3) 8-Amino-7-oxononanoate => 7,8-Diaminononanoate. S-Adenosyl-L-methionine + 8-Amino-7-oxononanoate <=> S-Adenosyl-4-methylthio-2-oxobutanoate + 7,8-Diaminononanoate (R03231, EC 2.6.1.62). Catalysed by adenosylmethionine---8-amino-7-oxononanoate aminotransferase: bioA (K08M4_19500).
(4) 7,8-Diaminononanoate => Dethiobiotin. ATP + 7,8-Diaminononanoate + CO2 <=> ADP + Orthophosphate + Dethiobiotin (R03182, EC 6.3.3.3). Catalysed by dethiobiotin synthetase: bioD1_1 (K08M4_19140), bioD1_2 (K08M4_19460).
(5) Dethiobiotin => Biotin. Dethiobiotin + Sulfur donor + 2 S-Adenosyl-L-methionine + 2 e- + 2 H+ <=> Biotin + 2 L-Methionine + 2 5'-Deoxyadenosine (R01078, EC 2.8.1.6). Catalysed by biotin synthase: bioB (K08M4_19490).

Pimeloyl-ACP biosynthesis, BioC-BioH pathway, malonyl-ACP => pimeloyl-ACP (module M00572, partly present)
(1) Malonyl-[acyl-carrier protein] => Malonyl-[acp] methyl ester. S-Adenosyl-L-methionine + Malonyl-[acyl-carrier protein] <=> S-Adenosyl-L-homocysteine + Malonyl-[acp] methyl ester (R09543, EC 2.1.1.197). Catalysed by malonyl-CoA O-methyltransferase: bioC_2 (K08M4_19470).
(2) Malonyl-[acp] methyl ester => 3-Ketoglutaryl-[acp] methyl ester. Malonyl-[acp] methyl ester + Malonyl-[acyl-carrier protein] <=> 3-Ketoglutaryl-[acp] methyl ester + CO2 + Acyl-carrier protein (R10115, EC 2.3.1.179, 2.3.1.41). Catalysed by 3-oxoacyl-[acyl-carrier-protein] synthase I: fabF_2 (K08M4_07790), fabB (K08M4_09030); 3-oxoacyl-[acyl-carrier-protein] synthase II: fabF_1 (K08M4_07760), fabF_3 (K08M4_10240).
(3) 3-Ketoglutaryl-[acp] methyl ester => 3-Hydroxyglutaryl-[acp] methyl ester. 3-Ketoglutaryl-[acp] methyl ester + NADPH + H+ <=> 3-Hydroxyglutaryl-[acp] methyl ester + NADP+ (R10116, EC 1.1.1.100). Catalysed by 3-oxoacyl-[acyl-carrier protein] reductase: fabG_1 (K08M4_07770), fabG_2 (K08M4_10220).
(4) 3-Hydroxyglutaryl-[acp] methyl ester => Enoylglutaryl-[acp] methyl ester. 3-Hydroxyglutaryl-[acp] methyl ester <=> Enoylglutaryl-[acp] methyl ester + H2O (R10117, EC 4.2.1.59). Catalysed by 3-hydroxyacyl-[acyl-carrier-protein] dehydratase: fabZ (K08M4_22420).
(5) Enoylglutaryl-[acp] methyl ester => Glutaryl-[acp] methyl ester. Reaction R10118. No gene is listed for this step.
(6) Glutaryl-[acp] methyl ester => 3-Ketopimeloyl-[acp] methyl ester. Glutaryl-[acp] methyl ester + Malonyl-[acyl-carrier protein] <=> 3-Ketopimeloyl-[acp] methyl ester + CO2 + Acyl-carrier protein (R10119, EC 2.3.1.179, 2.3.1.41). Catalysed by 3-oxoacyl-[acyl-carrier-protein] synthase I: fabF_2, fabB; 3-oxoacyl-[acyl-carrier-protein] synthase II: fabF_1, fabF_3.
(7) 3-Ketopimeloyl-[acp] methyl ester => 3-Hydroxypimeloyl-[acp] methyl ester. 3-Ketopimeloyl-[acp] methyl ester + NADPH + H+ <=> 3-Hydroxypimeloyl-[acp] methyl ester + NADP+ (R10120, EC 1.1.1.100). Catalysed by 3-oxoacyl-[acyl-carrier protein] reductase: fabG_1, fabG_2.
(8) 3-Hydroxypimeloyl-[acp] methyl ester => Enoylpimeloyl-[acp] methyl ester. 3-Hydroxypimeloyl-[acp] methyl ester <=> Enoylpimeloyl-[acp] methyl ester + H2O (R10121, EC 4.2.1.59). Catalysed by 3-hydroxyacyl-[acyl-carrier-protein] dehydratase: fabZ.
(9) Enoylpimeloyl-[acp] methyl ester => Pimeloyl-[acyl-carrier protein] methyl ester. Reaction R10122. No gene is listed for this step.
(10) Pimeloyl-[acyl-carrier protein] methyl ester => Pimeloyl-[acyl-carrier protein]. Pimeloyl-[acyl-carrier protein] methyl ester + H2O <=> Pimeloyl-[acyl-carrier protein] + Methanol (R09725, EC 3.1.1.85). Catalysed by pimeloyl-[acyl-carrier protein] methyl ester esterase: bioH (K08M4_28290).

Further reactions
  8-Amino-7-(carboxyamino)nonanoate => Dethiobiotin. 8-Amino-7-(carboxyamino)nonanoate + ATP <=> Dethiobiotin + ADP + Orthophosphate (R12934, EC 6.3.3.3). Catalysed by dethiobiotin synthetase: bioD1_1, bioD1_2.
  Biotin => Biotinyl-5'-AMP. ATP + Biotin <=> Diphosphate + Biotinyl-5'-AMP (R01074, EC 6.3.4.15). Catalysed by BirA family transcriptional regulator, biotin operon repressor / biotin---[acetyl-CoA-carboxylase] ligase: birA_1 (K08M4_01480).
  Biotinyl-5'-AMP => Holo-[carboxylase]. Biotinyl-5'-AMP + Apo-[carboxylase] <=> AMP + Holo-[carboxylase] (R05145, EC 6.3.4.15). Catalysed by BirA family transcriptional regulator, biotin operon repressor / biotin---[acetyl-CoA-carboxylase] ligase: birA_1.

Modules complete in this genome
  Biotin biosynthesis, pimeloyl-ACP/CoA => biotin (M00123)
